A KEGG organism pathway
Organism: Macaca mulatta (rhesus monkey) (Eukaryotes > Animals > Mammals > Primates)
Genes are placed on KEGG's reference pathway by orthology. The organism may not use every step.

## Reaction sequence 1 (genes listed for only part of it)
1. L-Histidine => Urocanate. L-Histidine <=> Urocanate + Ammonia (R01168, EC 4.3.1.3). Catalysed by histidine ammonia-lyase: HAL (712963).
2. Urocanate => 4-Imidazolone-5-propanoate. 4-Imidazolone-5-propanoate <=> Urocanate + H2O (R02914, EC 4.2.1.49). Catalysed by urocanate hydratase: UROC1 (716511).
3. 4-Imidazolone-5-propanoate => N-Formimino-L-glutamate. 4-Imidazolone-5-propanoate + H2O <=> N-Formimino-L-glutamate (R02288, EC 3.5.2.7). Catalysed by imidazolonepropionase: AMDHD1 (716970).
4. N-Formimino-L-glutamate => N-Formyl-L-glutamate. Reaction R02286. No gene is listed for this step.
5. N-Formyl-L-glutamate => L-Glutamate. Reaction R00525. No gene is listed for this step.
* Alternative to steps 4-5: N-Formimino-L-glutamate <=> L-Glutamate. 5-Formiminotetrahydrofolate + L-Glutamate <=> Tetrahydrofolate + N-Formimino-L-glutamate (R02287, EC 2.1.2.5). Catalysed by glutamate formiminotransferase / formiminotetrahydrofolate cyclodeaminase: FTCD (721818).

## Further reactions
* N(pi)-Methyl-L-histidine => beta-Alanyl-N(pi)-methyl-L-histidine. ATP + N(pi)-Methyl-L-histidine + beta-Alanine <=> ADP + Orthophosphate + beta-Alanyl-N(pi)-methyl-L-histidine (R03286, EC 6.3.2.11). Catalysed by carnosine synthase: CARNS1 (712485).
* beta-Alanyl-N(pi)-methyl-L-histidine => N(pi)-Methyl-L-histidine. beta-Alanyl-N(pi)-methyl-L-histidine + H2O <=> beta-Alanine + N(pi)-Methyl-L-histidine (R03288, EC 3.4.13.20). Catalysed by beta-Ala-His dipeptidase: 114675569, CNDP1 (695195).
* Imidazole-4-acetaldehyde => Imidazole-4-acetate. Imidazole-4-acetaldehyde + NAD+ + H2O <=> Imidazole-4-acetate + NADH + H+ (R04065, EC 1.2.1.3). Catalysed by aldehyde dehydrogenase (NAD+): ALDH3A2 (703661), ALDH2 (713451), ALDH1B1 (716092); aldehyde dehydrogenase family 9 member A1: ALDH9A1 (695383); aldehyde dehydrogenase family 7 member A1: ALDH7A1 (702749).
* N-Formyl-L-aspartate => L-Aspartate. N-Formyl-L-aspartate + H2O <=> Formate + L-Aspartate (R00526, EC 3.5.1.15). Catalysed by aspartoacylase: ASPA (706170).
* L-Histidine => Carnosine. ATP + L-Histidine + beta-Alanine <=> ADP + Orthophosphate + Carnosine (R01164, EC 6.3.2.11). Catalysed by carnosine synthase: CARNS1.
* Carnosine => L-Histidine. Carnosine + H2O <=> beta-Alanine + L-Histidine (R01166, EC 3.4.13.18, 3.4.13.20). Catalysed by beta-Ala-His dipeptidase: 114675569, CNDP1; cytosolic nonspecific dipeptidase: 114675568, CNDP2 (695080).
* L-Histidine => Histamine. L-Histidine <=> Histamine + CO2 (R01167, EC 4.1.1.22). Catalysed by histidine decarboxylase: HDC (715287).
* Histamine => Imidazole-4-acetaldehyde. Histamine + Oxygen + H2O <=> Imidazole-4-acetaldehyde + Ammonia + Hydrogen peroxide (R02150, EC 1.4.3.22). Catalysed by diamine oxidase: AOC1 (714112).
* Histamine => N-Methylhistamine. S-Adenosyl-L-methionine + Histamine <=> S-Adenosyl-L-homocysteine + N-Methylhistamine (R02155, EC 2.1.1.8). Catalysed by histamine N-methyltransferase: 703857, HNMT (706713).
* N-Methylhistamine => Methylimidazole acetaldehyde. N-Methylhistamine + H2O + Oxygen <=> Methylimidazole acetaldehyde + Ammonia + Hydrogen peroxide (R04674, EC 1.4.3.22, 1.4.3.4). Catalysed by monoamine oxidase: MAOA (708371), MAOB (708468); diamine oxidase: AOC1.
* Methylimidazole acetaldehyde => Methylimidazoleacetic acid. Methylimidazole acetaldehyde + NAD+ + H2O <=> Methylimidazoleacetic acid + NADH + H+ (R04996, EC 1.2.1.5). Catalysed by aldehyde dehydrogenase (NAD(P)+): ALDH3A1 (703870), ALDH3B1 (710746), ALDH3B2 (721683).
* Carnosine => beta-Alanyl-N(pi)-methyl-L-histidine. S-Adenosyl-L-methionine + Carnosine <=> S-Adenosyl-L-homocysteine + beta-Alanyl-N(pi)-methyl-L-histidine (R02144, EC 2.1.1.22). Catalysed by carnosine N-methyltransferase: CARNMT1 (706229).

Name of this pathway: Histidine metabolism - Macaca mulatta (rhesus monkey)
KEGG pathway mcc00340
Class: Metabolism > Amino acid metabolism

## Modules complete in this genome
* Histidine degradation, histidine => N-formiminoglutamate => glutamate (M00045)
